S-adenosyl-L-methionine biosynthesis in Saccharomonospora amisosensis

Class: Amino-acid biosynthesis. Proteins placed by automatic annotation (unreviewed entries).

Sub-pathway: S-adenosyl-L-methionine from L-methionine
Step 1 of 1: methionine adenosyltransferase (EC 2.5.1.6). Genes: metK (FHU38_002036, A0A7X5UPU7), metK (FHU38_001693, A0A7X5ZQ26)
  L-methionine + ATP + H2O = S-adenosyl-L-methionine + phosphate + diphosphate [RHEA:21080]
